Organism: Methylotenera mobilis JLW8. Proteins placed by automatic annotation (unreviewed entries).

Sub-pathway: chorismate from D-erythrose 4-phosphate and phosphoenolpyruvate
Step 1 of 7: 3-deoxy-7-phosphoheptulonate synthase (EC 2.5.1.54). Genes: Mmol_2124 (C6WZ78)
  D-erythrose 4-phosphate + phosphoenolpyruvate + H2O = 7-phospho-2-dehydro-3-deoxy-D-arabino-heptonate + phosphate [RHEA:14717]
Step 2 of 7: 3-dehydroquinate synthase (EC 4.2.3.4). Genes: aroB (Mmol_2145, C6WZ99)
  7-phospho-2-dehydro-3-deoxy-D-arabino-heptonate = 3-dehydroquinate + phosphate [RHEA:21968]
Step 3 of 7: 3-dehydroquinate dehydratase (EC 4.2.1.10). Genes: aroQ (Mmol_0157, C6WYU2)
  3-dehydroquinate = 3-dehydroshikimate + H2O [RHEA:21096]
Step 4 of 7: shikimate dehydrogenase (NADP(+)) (EC 1.1.1.25). Genes: aroE (Mmol_2136, C6WZ90)
  shikimate + NADP(+) = 3-dehydroshikimate + NADPH + H(+) [RHEA:17737]
Step 5 of 7: shikimate kinase (EC 2.7.1.71). Genes: aroK (Mmol_2146, C6WZA0)
  shikimate + ATP = 3-phosphoshikimate + ADP + H(+) [RHEA:13121]
Step 6 of 7: 3-phosphoshikimate 1-carboxyvinyltransferase (EC 2.5.1.19). Genes: aroA (Mmol_1516, C6WWX1)
  3-phosphoshikimate + phosphoenolpyruvate = 5-O-(1-carboxyvinyl)-3-phosphoshikimate + phosphate [RHEA:21256]
Step 7 of 7: chorismate synthase (EC 4.2.3.5). Genes: aroC (Mmol_0600, C6WUB1)
  5-O-(1-carboxyvinyl)-3-phosphoshikimate = chorismate + phosphate [RHEA:21020]

Pathway: chorismate biosynthesis (metabolic intermediate biosynthesis) in Methylotenera mobilis JLW8.
